Phenylalanine metabolism - Nostoc flagelliforme
KEGG pathway nfl00360
Organism: Nostoc flagelliforme (Prokaryotes > Bacteria > Cyanobacteriota > Nostoc)
Derived from the reference map by orthology, which does not show that the pathway is active here.
Class: Metabolism > Amino acid metabolism

Reactions
(3S)-3-Hydroxyadipyl-CoA => 3-Oxoadipyl-CoA. (3S)-3-Hydroxyadipyl-CoA + NAD+ <=> 3-Oxoadipyl-CoA + NADH + H+ (R06941, EC 1.1.1.157). Catalysed by 3-hydroxybutyryl-CoA dehydrogenase: COO91_09464.
Phenylpyruvate <=> L-Phenylalanine. L-Phenylalanine + 2-Oxoglutarate <=> Phenylpyruvate + L-Glutamate (R00694, EC 2.6.1.1, 2.6.1.9). Catalysed by aspartate aminotransferase: COO91_07007; histidinol-phosphate aminotransferase: COO91_02291, COO91_08701.
Phenylpyruvate => 2-Hydroxyphenylacetate. Phenylpyruvate + Oxygen <=> 2-Hydroxyphenylacetate + CO2 (R01372, EC 1.13.11.27). Catalysed by 4-hydroxyphenylpyruvate dioxygenase: COO91_04202.
Phenylpyruvate <=> 2-Hydroxy-3-phenylpropenoate (R01378, EC 5.3.2.1). Catalysed by phenylpyruvate tautomerase: COO91_04428.
2-Phenylacetamide => Phenylacetic acid. 2-Phenylacetamide + H2O <=> Phenylacetic acid + Ammonia (R02540, EC 3.5.1.4). Catalysed by amidase: COO91_09014.
L-Phenylalanine => Phenethylamine. L-Phenylalanine <=> Phenethylamine + CO2 (R00699, EC 4.1.1.28). Catalysed by aromatic-L-amino-acid/L-tryptophan decarboxylase: COO91_08641.
